Pathway: Purine metabolism - Mesocricetus auratus (golden hamster)
KEGG pathway maua00230
Organism: Mesocricetus auratus (golden hamster) (Eukaryotes > Animals > Mammals > Rodents)
Derived from the reference map by orthology, which does not show that the pathway is active here.
Class: Metabolism > Nucleotide metabolism

## De novo purine biosynthesis, PRPP + glutamine => IMP (module M00048, complete in this genome)
1) 5-Phospho-alpha-D-ribose 1-diphosphate + L-Glutamine => 5-Phosphoribosylamine. 5-Phosphoribosylamine + Diphosphate + L-Glutamate <=> L-Glutamine + 5-Phospho-alpha-D-ribose 1-diphosphate + H2O (R01072, EC 2.4.2.14). Catalysed by amidophosphoribosyltransferase: Ppat (101841644).
2) 5-Phosphoribosylamine => 5'-Phosphoribosylglycinamide. ATP + 5-Phosphoribosylamine + Glycine <=> ADP + Orthophosphate + 5'-Phosphoribosylglycinamide (R04144, EC 6.3.4.13). Catalysed by phosphoribosylamine--glycine ligase / phosphoribosylglycinamide formyltransferase / phosphoribosylformylglycinamidine cyclo-ligase: Gart (101828280).
3) 5'-Phosphoribosylglycinamide => 5'-Phosphoribosyl-N-formylglycinamide. 10-Formyltetrahydrofolate + 5'-Phosphoribosylglycinamide <=> Tetrahydrofolate + 5'-Phosphoribosyl-N-formylglycinamide (R04325, EC 2.1.2.2). Catalysed by phosphoribosylamine--glycine ligase / phosphoribosylglycinamide formyltransferase / phosphoribosylformylglycinamidine cyclo-ligase: Gart.
4) 5'-Phosphoribosyl-N-formylglycinamide => 2-(Formamido)-N1-(5'-phosphoribosyl)acetamidine. ATP + 5'-Phosphoribosyl-N-formylglycinamide + L-Glutamine + H2O <=> ADP + Orthophosphate + 2-(Formamido)-N1-(5'-phosphoribosyl)acetamidine + L-Glutamate (R04463, EC 6.3.5.3). Catalysed by phosphoribosylformylglycinamidine synthase: Pfas (101843463).
5) 2-(Formamido)-N1-(5'-phosphoribosyl)acetamidine => Aminoimidazole ribotide. ATP + 2-(Formamido)-N1-(5'-phosphoribosyl)acetamidine <=> ADP + Orthophosphate + Aminoimidazole ribotide (R04208, EC 6.3.3.1). Catalysed by phosphoribosylamine--glycine ligase / phosphoribosylglycinamide formyltransferase / phosphoribosylformylglycinamidine cyclo-ligase: Gart.
6) Aminoimidazole ribotide => 5-Carboxyamino-1-(5-phospho-D-ribosyl)imidazole. Reaction R07404. No gene is listed for this step.
7) 5-Carboxyamino-1-(5-phospho-D-ribosyl)imidazole <=> 1-(5-Phospho-D-ribosyl)-5-amino-4-imidazolecarboxylate. Reaction R07405. No gene is listed for this step.
  Alternative to steps 6-7: Aminoimidazole ribotide <=> 1-(5-Phospho-D-ribosyl)-5-amino-4-imidazolecarboxylate. 1-(5-Phospho-D-ribosyl)-5-amino-4-imidazolecarboxylate <=> Aminoimidazole ribotide + CO2 (R04209, EC 4.1.1.21). Catalysed by phosphoribosylaminoimidazole carboxylase / phosphoribosylaminoimidazole-succinocarboxamide synthase: Paics (101829734), 121142783.
8) 1-(5-Phospho-D-ribosyl)-5-amino-4-imidazolecarboxylate <=> 1-(5'-Phosphoribosyl)-5-amino-4-(N-succinocarboxamide)-imidazole. ATP + 1-(5-Phospho-D-ribosyl)-5-amino-4-imidazolecarboxylate + L-Aspartate <=> ADP + Orthophosphate + 1-(5'-Phosphoribosyl)-5-amino-4-(N-succinocarboxamide)-imidazole (R04591, EC 6.3.2.6). Catalysed by phosphoribosylaminoimidazole carboxylase / phosphoribosylaminoimidazole-succinocarboxamide synthase: Paics, 121142783.
9) 1-(5'-Phosphoribosyl)-5-amino-4-(N-succinocarboxamide)-imidazole <=> 1-(5'-Phosphoribosyl)-5-amino-4-imidazolecarboxamide. 1-(5'-Phosphoribosyl)-5-amino-4-(N-succinocarboxamide)-imidazole <=> Fumarate + 1-(5'-Phosphoribosyl)-5-amino-4-imidazolecarboxamide (R04559, EC 4.3.2.2). Catalysed by adenylosuccinate lyase: Adsl (101836336).
10) 1-(5'-Phosphoribosyl)-5-amino-4-imidazolecarboxamide => 1-(5'-Phosphoribosyl)-5-formamido-4-imidazolecarboxamide. 10-Formyltetrahydrofolate + 1-(5'-Phosphoribosyl)-5-amino-4-imidazolecarboxamide <=> Tetrahydrofolate + 1-(5'-Phosphoribosyl)-5-formamido-4-imidazolecarboxamide (R04560, EC 2.1.2.3). Catalysed by phosphoribosylaminoimidazolecarboxamide formyltransferase / IMP cyclohydrolase: Atic (101828537).
11) 1-(5'-Phosphoribosyl)-5-formamido-4-imidazolecarboxamide <=> IMP. IMP + H2O <=> 1-(5'-Phosphoribosyl)-5-formamido-4-imidazolecarboxamide (R01127, EC 3.5.4.10). Catalysed by phosphoribosylaminoimidazolecarboxamide formyltransferase / IMP cyclohydrolase: Atic.

## Adenine ribonucleotide degradation, AMP => Urate (module M00958, complete in this genome)
1) AMP => IMP. AMP + H2O <=> IMP + Ammonia (R00181, EC 3.5.4.6). Catalysed by AMP deaminase: Ampd2 (101830612), Ampd3 (101841090), Ampd1 (101842266).
2) IMP => Inosine. IMP + H2O <=> Inosine + Orthophosphate (R01126, EC 3.1.3.5). Catalysed by 5'-nucleotidase: Nt5c (101822564), Nt5m (101829056), 101835181, Nt5c1a (101839337), Nt5c2 (106022906); 5'-nucleotidase: Nt5e (101831937).
3) From the substrate of step 1: AMP => Adenosine. AMP + H2O <=> Adenosine + Orthophosphate (R00183, EC 3.1.3.5). Catalysed by 5'-nucleotidase: Nt5c, Nt5m, 101835181, Nt5c1a, Nt5c2; 5'-nucleotidase: Nt5e.
4) Adenosine => Inosine. Adenosine + H2O <=> Inosine + Ammonia (R01560, EC 3.5.4.4). Catalysed by adenosine deaminase: Ada (101838813); purine-nucleoside/S-methyl-5'-thioadenosine phosphorylase / adenosine deaminase: Lacc1 (101828369).
5) Inosine <=> Hypoxanthine. Inosine + Orthophosphate <=> Hypoxanthine + alpha-D-Ribose 1-phosphate (R01863, EC 2.4.2.1). Catalysed by purine-nucleoside phosphorylase: Pnp (101828969); purine-nucleoside/S-methyl-5'-thioadenosine phosphorylase / adenosine deaminase: Lacc1.
6) Hypoxanthine => Xanthine. Hypoxanthine + NAD+ + H2O <=> Xanthine + NADH + H+ (R01768, EC 1.17.1.4). Catalysed by xanthine dehydrogenase/oxidase: Xdh (101831049). Alternatively: Hypoxanthine + Oxygen + H2O <=> Xanthine + Hydrogen peroxide (R01769, EC 1.17.3.2). Catalysed by xanthine dehydrogenase/oxidase: Xdh.
7) Xanthine => Urate. Xanthine + NAD+ + H2O <=> Urate + NADH + H+ (R02103, EC 1.17.1.4). Catalysed by xanthine dehydrogenase/oxidase: Xdh. Alternatively: Xanthine + H2O + Oxygen <=> Urate + Hydrogen peroxide (R02107, EC 1.17.3.2). Catalysed by xanthine dehydrogenase/oxidase: Xdh.

## Adenine ribonucleotide biosynthesis, IMP => ADP,ATP (module M00049, complete in this genome)
1) IMP => N6-(1,2-Dicarboxyethyl)-AMP. GTP + IMP + L-Aspartate <=> GDP + Orthophosphate + N6-(1,2-Dicarboxyethyl)-AMP (R01135, EC 6.3.4.4). Catalysed by adenylosuccinate synthase: Adss1 (101826604), Adss2 (101838680).
2) N6-(1,2-Dicarboxyethyl)-AMP => AMP. N6-(1,2-Dicarboxyethyl)-AMP <=> Fumarate + AMP (R01083, EC 4.3.2.2). Catalysed by adenylosuccinate lyase: Adsl.
3) AMP <=> ADP. ATP + AMP <=> 2 ADP (R00127, EC 2.7.4.3). Catalysed by adenylate kinase: 101822414, Ak4 (101822716), 101826211, Ak5 (101832830), Ak1 (101833474), Ak7 (101833996), Ak8 (101838279), Ak2 (101844211); adenylate kinase: Ak6 (102314690); adenylate/nucleoside-diphosphate kinase: Ak9 (101831935). Alternatively: Nucleoside triphosphate + AMP <=> NDP + ADP (R00333, EC 2.7.4.10). Catalysed by nucleoside-triphosphate--adenylate kinase: Ak3 (101832497).
4) ADP <=> ATP. ATP + NDP <=> ADP + Nucleoside triphosphate (R00331, EC 2.7.4.6). Catalysed by nucleoside-diphosphate kinase: Nme3 (101824018), Nme6 (101829086), Nme4 (101829200), Nme7 (101829249), 101838863, 106021590; adenylate/nucleoside-diphosphate kinase: Ak9.

## Guanine ribonucleotide biosynthesis, IMP => GDP,GTP (module M00050, complete in this genome)
1) IMP => Xanthosine 5'-phosphate. IMP + NAD+ + H2O <=> Xanthosine 5'-phosphate + NADH + H+ (R01130, EC 1.1.1.205). Catalysed by IMP dehydrogenase: Impdh1 (101838245), Impdh2 (101843324).
2) Xanthosine 5'-phosphate => GMP. ATP + Xanthosine 5'-phosphate + Ammonia <=> AMP + Diphosphate + GMP (R01230, EC 6.3.5.2). Catalysed by GMP synthase (glutamine-hydrolysing): Gmps (101828827). Alternatively: ATP + Xanthosine 5'-phosphate + L-Glutamine + H2O <=> AMP + Diphosphate + GMP + L-Glutamate (R01231, EC 6.3.5.2). Catalysed by GMP synthase (glutamine-hydrolysing): Gmps.
3) GMP <=> GDP. ATP + GMP <=> ADP + GDP (R00332, EC 2.7.4.8). Catalysed by guanylate kinase: Guk1 (101826596).
4) GDP <=> GTP. ATP + GDP <=> ADP + GTP (R00330, EC 2.7.4.6). Catalysed by nucleoside-diphosphate kinase: Nme3, Nme6, Nme4, Nme7, 101838863, 106021590; adenylate/nucleoside-diphosphate kinase: Ak9.

## Guanine ribonucleotide degradation, GMP => Urate (module M00959, complete in this genome)
1) GMP => Guanosine. GMP + H2O <=> Guanosine + Orthophosphate (R01227, EC 3.1.3.5). Catalysed by 5'-nucleotidase: Nt5c, Nt5m, 101835181, Nt5c1a, Nt5c2; 5'-nucleotidase: Nt5e.
2) Guanosine <=> Guanine. Guanosine + Orthophosphate <=> Guanine + alpha-D-Ribose 1-phosphate (R02147, EC 2.4.2.1). Catalysed by purine-nucleoside phosphorylase: Pnp; purine-nucleoside/S-methyl-5'-thioadenosine phosphorylase / adenosine deaminase: Lacc1.
3) Guanine => Xanthine. Guanine + H2O <=> Xanthine + Ammonia (R01676, EC 3.5.4.3). Catalysed by guanine deaminase: Gda (101844770).
4) Xanthine => Urate. Reaction R02103 (Xdh), as in step 7 of module M00958. Alternatively: Reaction R02107 (Xdh), as in step 7 of module M00958.

## Deoxyribonucleotide biosynthesis, ADP/GDP/CDP/UDP => dATP/dGTP/dCTP/dUTP (module M00053, complete in this genome)
1) ADP => dADP. dADP + Thioredoxin disulfide + H2O <=> Thioredoxin + ADP (R02017, EC 1.17.4.1). Catalysed by ribonucleoside-diphosphate reductase subunit M1: Rrm1 (101826102); ribonucleoside-diphosphate reductase subunit M2: Rrm2 (101833872), Rrm2b (101842154).
2) dADP <=> dATP. ATP + dADP <=> ADP + dATP (R01137, EC 2.7.4.6). Catalysed by nucleoside-diphosphate kinase: Nme3, Nme6, Nme4, Nme7, 101838863, 106021590; adenylate/nucleoside-diphosphate kinase: Ak9.
3) New starting compound: GDP => dGDP. dGDP + Thioredoxin disulfide + H2O <=> GDP + Thioredoxin (R02019, EC 1.17.4.1). Catalysed by ribonucleoside-diphosphate reductase subunit M1: Rrm1; ribonucleoside-diphosphate reductase subunit M2: Rrm2, Rrm2b.
4) dGDP <=> dGTP. ATP + dGDP <=> ADP + dGTP (R01857, EC 2.7.4.6). Catalysed by nucleoside-diphosphate kinase: Nme3, Nme6, Nme4, Nme7, 101838863, 106021590; adenylate/nucleoside-diphosphate kinase: Ak9.
5) New starting compound: CDP => dCDP. dCDP + Thioredoxin disulfide + H2O <=> Thioredoxin + CDP (R02024, EC 1.17.4.1). Catalysed by ribonucleoside-diphosphate reductase subunit M1: Rrm1; ribonucleoside-diphosphate reductase subunit M2: Rrm2, Rrm2b.
6) dCDP => dCTP. ATP + dCDP <=> ADP + dCTP (R02326, EC 2.7.4.6). Catalysed by nucleoside-diphosphate kinase: Nme3, Nme6, Nme4, Nme7, 101838863, 106021590; adenylate/nucleoside-diphosphate kinase: Ak9.
7) New starting compound: UDP => dUDP. dUDP + Thioredoxin disulfide + H2O <=> Thioredoxin + UDP (R02018, EC 1.17.4.1). Catalysed by ribonucleoside-diphosphate reductase subunit M1: Rrm1; ribonucleoside-diphosphate reductase subunit M2: Rrm2, Rrm2b.
8) dUDP => dUTP. ATP + dUDP <=> ADP + dUTP (R02331, EC 2.7.4.6). Catalysed by nucleoside-diphosphate kinase: Nme3, Nme6, Nme4, Nme7, 101838863, 106021590; adenylate/nucleoside-diphosphate kinase: Ak9.

## Purine degradation, xanthine => urea (module M00546, partly present)
1) Xanthine => Urate. Reaction R02103 (Xdh), as in step 7 of module M00958. Alternatively: Reaction R02107 (Xdh), as in step 7 of module M00958.
2) Urate => 5-Hydroxyisourate. Urate + Oxygen + H2O <=> 5-Hydroxyisourate + Hydrogen peroxide (R02106, EC 1.7.3.3). Catalysed by urate oxidase: 101827959.
3) 5-Hydroxyisourate => 5-Hydroxy-2-oxo-4-ureido-2,5-dihydro-1H-imidazole-5-carboxylate. 5-Hydroxyisourate + H2O <=> 5-Hydroxy-2-oxo-4-ureido-2,5-dihydro-1H-imidazole-5-carboxylate (R06601, EC 3.5.2.17). Catalysed by 5-hydroxyisourate hydrolase: 101843172.
4) 5-Hydroxy-2-oxo-4-ureido-2,5-dihydro-1H-imidazole-5-carboxylate => (S)-Allantoin. 5-Hydroxy-2-oxo-4-ureido-2,5-dihydro-1H-imidazole-5-carboxylate <=> (S)-Allantoin + CO2 (R06604, EC 4.1.1.97). Catalysed by 2-oxo-4-hydroxy-4-carboxy-5-ureidoimidazoline decarboxylase: Urad (101824376).
5) (S)-Allantoin <=> Allantoate. Reaction R02425. No gene is listed for this step.
6) Allantoate <=> Urea. Allantoate + H2O <=> (S)-Ureidoglycolate + Urea (R02422, EC 3.5.3.4). Catalysed by allantoicase: Allc (101837010).

## Further reactions
  D-Ribose 5-phosphate => 5-Phospho-alpha-D-ribose 1-diphosphate. ATP + D-Ribose 5-phosphate <=> AMP + 5-Phospho-alpha-D-ribose 1-diphosphate (R01049, EC 2.7.6.1). Catalysed by ribose-phosphate pyrophosphokinase: Prps1 (101828030), Prps1l1 (101829538), Prps2 (101839656).
  1-(5'-Phosphoribosyl)-5-amino-4-imidazolecarboxamide <=> 5-Amino-4-imidazolecarboxyamide. 1-(5'-Phosphoribosyl)-5-amino-4-imidazolecarboxamide + Diphosphate <=> 5-Amino-4-imidazolecarboxyamide + 5-Phospho-alpha-D-ribose 1-diphosphate (R04378, EC 2.4.2.7). Catalysed by adenine phosphoribosyltransferase: Aprt (101824530).
  Hypoxanthine => IMP. IMP + Diphosphate <=> Hypoxanthine + 5-Phospho-alpha-D-ribose 1-diphosphate (R01132, EC 2.4.2.8). Catalysed by hypoxanthine phosphoribosyltransferase: Hprt1 (101843724).
  Adenine <=> Deoxyadenosine. Deoxyadenosine + Orthophosphate <=> Adenine + 2-Deoxy-D-ribose 1-phosphate (R02557, EC 2.4.2.1). Catalysed by purine-nucleoside phosphorylase: Pnp.
  Deoxyadenosine => dAMP. ATP + Deoxyadenosine <=> ADP + dAMP (R02089, EC 2.7.1.76). Catalysed by deoxycitidine/deoxyadenosine/deoxyguanosine kinase: Dck (101838564), 121136173.
  dAMP <=> dADP. ATP + dAMP <=> ADP + dADP (R01547, EC 2.7.4.3). Catalysed by adenylate kinase: 101822414, Ak4, 101826211, Ak5, Ak1, Ak7, Ak8, Ak2; adenylate kinase: Ak6; adenylate/nucleoside-diphosphate kinase: Ak9.
  dAMP <=> Deoxyadenosine. dAMP + H2O <=> Deoxyadenosine + Orthophosphate (R02088, EC 3.1.3.5, 3.1.3.89). Catalysed by 5'-nucleotidase: Nt5c, Nt5m, 101835181, Nt5c1a, Nt5c2; 5'-deoxynucleotidase: Hddc2 (101840771); 5'-nucleotidase: Nt5e.
  Deoxyadenosine => Deoxyinosine. Deoxyadenosine + H2O <=> Deoxyinosine + Ammonia (R02556, EC 3.5.4.4). Catalysed by adenosine deaminase: Ada.
  Deoxyinosine <=> Hypoxanthine. Deoxyinosine + Orthophosphate <=> Hypoxanthine + 2-Deoxy-D-ribose 1-phosphate (R02748, EC 2.4.2.1). Catalysed by purine-nucleoside phosphorylase: Pnp.
  Adenine => 8-Hydroxyadenine. Adenine + NAD+ + H2O <=> 8-Hydroxyadenine + NADH + H+ (R12987, EC 1.17.1.4). Catalysed by xanthine dehydrogenase/oxidase: Xdh.
  8-Hydroxyadenine => 2,8-Dihydroxyadenine. 8-Hydroxyadenine + NAD+ + H2O <=> 2,8-Dihydroxyadenine + NADH + H+ (R12988, EC 1.17.1.4). Catalysed by xanthine dehydrogenase/oxidase: Xdh.
  8-Hydroxyadenine => 2,8-Dihydroxyadenine. 8-Hydroxyadenine + H2O + Oxygen <=> 2,8-Dihydroxyadenine + Hydrogen peroxide (R12990, EC 1.17.3.2). Catalysed by xanthine dehydrogenase/oxidase: Xdh.
  Adenine => 8-Hydroxyadenine. Adenine + H2O + Oxygen <=> 8-Hydroxyadenine + Hydrogen peroxide (R12989, EC 1.17.3.2). Catalysed by xanthine dehydrogenase/oxidase: Xdh.
  AMP <=> Adenine. AMP + Diphosphate <=> Adenine + 5-Phospho-alpha-D-ribose 1-diphosphate (R00190, EC 2.4.2.7). Catalysed by adenine phosphoribosyltransferase: Aprt.
  Adenosine <=> AMP. ATP + Adenosine <=> ADP + AMP (R00185, EC 2.7.1.20). Catalysed by adenosine kinase: Adk (101828844).
  Adenosine <=> Adenine. Adenosine + Orthophosphate <=> Adenine + alpha-D-Ribose 1-phosphate (R01561, EC 2.4.2.1). Catalysed by purine-nucleoside phosphorylase: Pnp; purine-nucleoside/S-methyl-5'-thioadenosine phosphorylase / adenosine deaminase: Lacc1.
  Xanthine => Xanthosine 5'-phosphate. Xanthosine 5'-phosphate + Diphosphate <=> Xanthine + 5-Phospho-alpha-D-ribose 1-diphosphate (R02142, EC 2.4.2.8). Catalysed by hypoxanthine phosphoribosyltransferase: Hprt1.
  Xanthosine 5'-phosphate => Xanthosine. Xanthosine 5'-phosphate + H2O <=> Xanthosine + Orthophosphate (R02719, EC 3.1.3.5). Catalysed by 5'-nucleotidase: Nt5c, Nt5m, 101835181, Nt5c1a, Nt5c2; 5'-nucleotidase: Nt5e.
  Xanthosine <=> Xanthine. Xanthosine + Orthophosphate <=> Xanthine + alpha-D-Ribose 1-phosphate (R02297, EC 2.4.2.1). Catalysed by purine-nucleoside phosphorylase: Pnp.
  ADP => AMP. ADP + H2O <=> AMP + Orthophosphate (R00122, EC 3.6.1.5). Catalysed by apyrase: Entpd3 (101823414), Entpd8 (101833096), Entpd1 (101840694).
  P1,P4-Bis(5'-adenosyl)tetraphosphate => ATP. P1,P4-Bis(5'-adenosyl)tetraphosphate + H2O <=> ATP + AMP (R00184, EC 3.6.1.17). Catalysed by bis(5'-nucleosidyl)-tetraphosphatase: Nudt2 (101844845).
  ATP => ADP. ATP + H2O <=> ADP + Orthophosphate (R00086, EC 3.6.1.15, 3.6.1.5, 3.6.1.-). Catalysed by adenosinetriphosphatase: Entpd2 (101826048); apyrase: Entpd3, Entpd8, Entpd1; nucleoside-triphosphatase: Ntpcr (101843808).
  ATP => AMP. ATP + H2O <=> AMP + Diphosphate (R00087, EC 3.6.1.9). Catalysed by ectonucleotide pyrophosphatase/phosphodiesterase family member 1/3: Enpp3 (101823875), Enpp1 (101826324).
  ATP => 3',5'-Cyclic AMP. ATP <=> 3',5'-Cyclic AMP + Diphosphate (R00089, EC 4.6.1.1). Catalysed by adenylate cyclase 1: Adcy1 (101822607); adenylate cyclase 2: Adcy2 (101836580); adenylate cyclase 3: Adcy3 (101844476); adenylate cyclase 4: Adcy4 (101841504); adenylate cyclase 5: Adcy5 (101827234); adenylate cyclase 6: Adcy6 (101835563); adenylate cyclase 7: Adcy7 (101839314); adenylate cyclase 8: Adcy8 (101827170); adenylate cyclase 9: Adcy9 (101842546); adenylate cyclase 10: Adcy10 (101832361).
  3',5'-Cyclic AMP => AMP. 3',5'-Cyclic AMP + H2O <=> AMP (R00191, EC 3.1.4.17, 3.1.4.53). Catalysed by cAMP-specific phosphodiesterase 4: Pde4d (101823873), Pde4b (101825925), Pde4a (101832298), Pde4c (101844613); cGMP-inhibited 3',5'-cyclic phosphodiesterase B: Pde3b (101837973); dual 3',5'-cyclic-AMP and -GMP phosphodiesterase 11: Pde11a (101832153); calcium/calmodulin-dependent 3',5'-cyclic nucleotide phosphodiesterase: Pde1a (101828595), Pde1b (101830844), Pde1c (101843288); cGMP-dependent 3',5'-cyclic phosphodiesterase: Pde2a (101839472); high affinity cAMP-specific 3',5'-cyclic phosphodiesterase 7: Pde7a (101823440), Pde7b (101832945); high affinity cAMP-specific and IBMX-insensitive 3',5'-cyclic phosphodiesterase 8: Pde8b (101822807), Pde8a (101832999); cAMP and cAMP-inhibited cGMP 3',5'-cyclic phosphodiesterase 10: Pde10a (101835622); cGMP-inhibited 3',5'-cyclic phosphodiesterase A: Pde3a (101830782).
  GMP => IMP. IMP + Ammonia + NADP+ <=> GMP + NADPH + H+ (R01134, EC 1.7.1.7). Catalysed by GMP reductase: Gmpr2 (101838710), Gmpr (101840242).
  Guanine => GMP. GMP + Diphosphate <=> Guanine + 5-Phospho-alpha-D-ribose 1-diphosphate (R01229, EC 2.4.2.8). Catalysed by hypoxanthine phosphoribosyltransferase: Hprt1.
  GDP => GMP. GDP + H2O <=> GMP + Orthophosphate (R00328, EC 3.6.1.5, 3.6.1.6). Catalysed by apyrase: Entpd3, Entpd8, Entpd1; ectonucleoside triphosphate diphosphohydrolase 5/6: Entpd6 (101832979), Entpd5 (101836947); soluble calcium-activated nucleotidase 1: Cant1 (101825732); ectonucleoside triphosphate diphosphohydrolase 4: Entpd4 (101823100).
  dGTP => dGMP. dGTP + H2O <=> dGMP + Diphosphate (R01855, EC 3.6.1.-). Catalysed by XTP/dITP diphosphohydrolase: Itpa (101827223).
  dGMP <=> Deoxyguanosine. dGMP + H2O <=> Deoxyguanosine + Orthophosphate (R01968, EC 3.1.3.5, 3.1.3.89). Catalysed by 5'-nucleotidase: Nt5c, Nt5m, 101835181, Nt5c1a, Nt5c2; 5'-deoxynucleotidase: Hddc2; 5'-nucleotidase: Nt5e.
  Deoxyguanosine <=> dGMP. ATP + Deoxyguanosine <=> ADP + dGMP (R01967, EC 2.7.1.113). Catalysed by deoxycitidine/deoxyadenosine/deoxyguanosine kinase: Dck, 121136173; deoxyguanosine kinase: Dguok (101835936).
  dGMP <=> dGDP. ATP + dGMP <=> ADP + dGDP (R02090, EC 2.7.4.8). Catalysed by guanylate kinase: Guk1.
  N6-Succino-2-amino-2'-deoxyadenylate => dZMP. N6-Succino-2-amino-2'-deoxyadenylate <=> dZMP + Fumarate (R12851, EC 4.3.2.2). Catalysed by adenylosuccinate lyase: Adsl.
  dZMP => dZDP. dZMP + ATP <=> dZDP + ADP (R12852, EC 2.7.4.8). Catalysed by guanylate kinase: Guk1.
  dZDP => dZTP. dZDP + ATP <=> dZTP + ADP (R12853, EC 2.7.4.6). Catalysed by nucleoside-diphosphate kinase: Nme3, Nme6, Nme4, Nme7, 101838863, 106021590.
  Deoxyguanosine <=> Guanine. Deoxyguanosine + Orthophosphate <=> Guanine + 2-Deoxy-D-ribose 1-phosphate (R01969, EC 2.4.2.1). Catalysed by purine-nucleoside phosphorylase: Pnp.
  GTP => GDP. GTP + H2O <=> GDP + Orthophosphate (R00335, EC 3.6.1.5). Catalysed by apyrase: Entpd3, Entpd8, Entpd1.
  GTP => GMP. GTP + H2O <=> GMP + Diphosphate (R00426, EC 3.6.1.9). Catalysed by ectonucleotide pyrophosphatase/phosphodiesterase family member 1/3: Enpp3, Enpp1.
  Guanosine 3'-diphosphate 5'-triphosphate <=> Guanosine 3',5'-bis(diphosphate). Guanosine 3'-diphosphate 5'-triphosphate + H2O <=> Guanosine 3',5'-bis(diphosphate) + Orthophosphate (R03409, EC 3.6.1.11). Catalysed by exopolyphosphatase: Prune1 (101844065).
  Guanosine 3',5'-bis(diphosphate) <=> GDP. Guanosine 3',5'-bis(diphosphate) + H2O <=> GDP + Diphosphate (R00336, EC 3.1.7.2). Catalysed by guanosine-3',5'-bis(diphosphate) 3'-pyrophosphohydrolase: Hddc3 (101828293).
  GTP => 3',5'-Cyclic GMP. GTP <=> 3',5'-Cyclic GMP + Diphosphate (R00434, EC 4.6.1.1, 4.6.1.2). Catalysed by adenylate cyclase 1: Adcy1; adenylate cyclase 2: Adcy2; adenylate cyclase 3: Adcy3; adenylate cyclase 4: Adcy4; adenylate cyclase 5: Adcy5; adenylate cyclase 6: Adcy6; adenylate cyclase 7: Adcy7; adenylate cyclase 8: Adcy8; adenylate cyclase 9: Adcy9; adenylate cyclase 10: Adcy10; guanylate cyclase soluble subunit alpha: Gucy1a2 (101844134), Gucy1a1 (110342025); guanylate cyclase soluble subunit beta: Gucy1b1 (101831059), 101834990; heat-stable enterotoxin receptor: Gucy2c (101825481); guanylate cyclase 2D/E: Gucy2d (101837853), 101843871; guanylate cyclase 2F: Gucy2f (101840848); atrial natriuretic peptide receptor 1: Npr1 (101827695); atrial natriuretic peptide receptor 2: Npr2 (101830535); guanylate cyclase 2G: 101836071.
  3',5'-Cyclic GMP => GMP. 3',5'-Cyclic GMP + H2O <=> GMP (R01234, EC 3.1.4.17, 3.1.4.35). Catalysed by rod cGMP-specific 3',5'-cyclic phosphodiesterase subunit alpha: Pde6a (101838765); cGMP-inhibited 3',5'-cyclic phosphodiesterase B: Pde3b; dual 3',5'-cyclic-AMP and -GMP phosphodiesterase 11: Pde11a; calcium/calmodulin-dependent 3',5'-cyclic nucleotide phosphodiesterase: Pde1a, Pde1b, Pde1c; rod cGMP-specific 3',5'-cyclic phosphodiesterase subunit beta: Pde6b (101828477); cone cGMP-specific 3',5'-cyclic phosphodiesterase subunit alpha': Pde6c (101834136); retinal rod rhodopsin-sensitive cGMP 3',5'-cyclic phosphodiesterase subunit delta: Pde6d (101823935); retinal rod rhodopsin-sensitive cGMP 3',5'-cyclic phosphodiesterase subunit gamma: Pde6g (106023273); retinal cone rhodopsin-sensitive cGMP 3',5'-cyclic phosphodiesterase subunit gamma: Pde6h (101829341); high affinity cGMP-specific 3',5'-cyclic phosphodiesterase 9: Pde9a (101829605); cGMP-specific 3',5'-cyclic phosphodiesterase: Pde5a (101838674); cGMP-dependent 3',5'-cyclic phosphodiesterase: Pde2a; cAMP and cAMP-inhibited cGMP 3',5'-cyclic phosphodiesterase 10: Pde10a; cGMP-inhibited 3',5'-cyclic phosphodiesterase A: Pde3a.
  GTP => P1,P4-Bis(5'-guanosyl) tetraphosphate. P1,P4-Bis(5'-guanosyl) tetraphosphate + H2O <=> GTP + GMP (R01232, EC 3.6.1.17). Catalysed by bis(5'-nucleosidyl)-tetraphosphatase: Nudt2.
  P1,P3-Bis(5'-adenosyl) triphosphate => ADP. P1,P3-Bis(5'-adenosyl) triphosphate + H2O <=> ADP + AMP (R00187, EC 3.6.1.29). Catalysed by bis(5'-adenosyl)-triphosphatase: Fhit (101832641); ectonucleotide pyrophosphatase/phosphodiesterase family member 4: Enpp4 (101834632).
  ITP => IDP. ITP + H2O <=> IDP + Orthophosphate (R00719, EC 3.6.1.5). Catalysed by apyrase: Entpd3, Entpd8, Entpd1.
  IDP <=> ITP. ATP + IDP <=> ADP + ITP (R00722, EC 2.7.4.6). Catalysed by nucleoside-diphosphate kinase: Nme3, Nme6, Nme4, Nme7, 101838863, 106021590; adenylate/nucleoside-diphosphate kinase: Ak9.
  ITP => IMP. ITP + H2O <=> IMP + Diphosphate (R00720, EC 3.6.1.66). Catalysed by XTP/dITP diphosphohydrolase: Itpa.
  IDP => IMP. IDP + H2O <=> IMP + Orthophosphate (R00961, EC 3.6.1.5, 3.6.1.6, 3.6.1.64). Catalysed by apyrase: Entpd3, Entpd8, Entpd1; ectonucleoside triphosphate diphosphohydrolase 5/6: Entpd6, Entpd5; soluble calcium-activated nucleotidase 1: Cant1; ectonucleoside triphosphate diphosphohydrolase 4: Entpd4; U8 snoRNA-decapping enzyme: 101823712, 101840553.
  ADP-ribose => D-Ribose 5-phosphate. ADP-ribose + H2O <=> AMP + D-Ribose 5-phosphate (R01054, EC 3.6.1.13, 3.6.1.53). Catalysed by manganese-dependent ADP-ribose/CDP-alcohol diphosphatase: Adprm (101825901); ADP-ribose diphosphatase / 8-oxo-dGDP phosphatase / ADP-D-ribose pyrophosphorylase: Nudt5 (101841022); ADP-ribose diphosphatase: Nudt9 (101828028).
  alpha-D-Ribose 1-phosphate <=> D-Ribose 5-phosphate (R01057, EC 5.4.2.2, 5.4.2.7). Catalysed by phosphoglucomutase: Pgm1 (101835247); phosphoglucomutase / phosphopentomutase: Pgm2 (101837791).
  P1,P4-Bis(5'-xanthosyl) tetraphosphate => XTP. P1,P4-Bis(5'-xanthosyl) tetraphosphate + H2O <=> XTP + Xanthosine 5'-phosphate (R02805, EC 3.6.1.17). Catalysed by bis(5'-nucleosidyl)-tetraphosphatase: Nudt2.
  XTP => Xanthosine 5'-phosphate. XTP + H2O <=> Xanthosine 5'-phosphate + Diphosphate (R02720, EC 3.6.1.66). Catalysed by XTP/dITP diphosphohydrolase: Itpa.
  dIDP <=> dITP. ATP + dIDP <=> ADP + dITP (R03530, EC 2.7.4.6). Catalysed by nucleoside-diphosphate kinase: Nme3, Nme6, Nme4, Nme7, 101838863, 106021590; adenylate/nucleoside-diphosphate kinase: Ak9.
  dITP => 2'-Deoxyinosine 5'-phosphate. dITP + H2O <=> 2'-Deoxyinosine 5'-phosphate + Diphosphate (R03531, EC 3.6.1.66). Catalysed by XTP/dITP diphosphohydrolase: Itpa.
  dIDP => 2'-Deoxyinosine 5'-phosphate. dIDP + H2O <=> 2'-Deoxyinosine 5'-phosphate + Orthophosphate (R10235, EC 3.6.1.64). Catalysed by U8 snoRNA-decapping enzyme: 101823712, 101840553.
  Sulfate => Adenylyl sulfate. ATP + Sulfate <=> Diphosphate + Adenylyl sulfate (R00529, EC 2.7.7.4). Catalysed by 3'-phosphoadenosine 5'-phosphosulfate synthase: Papss2 (101825002), Papss1 (101844763).
  Adenylyl sulfate => 3'-Phosphoadenylyl sulfate. ATP + Adenylyl sulfate <=> ADP + 3'-Phosphoadenylyl sulfate (R00509, EC 2.7.1.25). Catalysed by 3'-phosphoadenosine 5'-phosphosulfate synthase: Papss2, Papss1.

## Modules complete in this genome
  De novo purine biosynthesis, PRPP + glutamine => IMP (M00048)
  Adenine ribonucleotide biosynthesis, IMP => ADP,ATP (M00049)
  Guanine ribonucleotide biosynthesis, IMP => GDP,GTP (M00050)
  Deoxyribonucleotide biosynthesis, ADP/GDP/CDP/UDP => dATP/dGTP/dCTP/dUTP (M00053)
  PRPP biosynthesis, ribose-5P => PRPP (M00005)
  Guanine ribonucleotide degradation, GMP => Urate (M00959)
  Adenine ribonucleotide degradation, AMP => Urate (M00958)
